Malonyl-CoA biosynthesis in Actinosynnema pretiosum

Class: Lipid metabolism. Proteins placed by automatic annotation (unreviewed entries).

Sub-pathway: malonyl-CoA from acetyl-CoA
Step 1 of 1: acetyl-CoA carboxytransferase (EC 2.1.3.15). Genes: CNX65_32155 (A0A290ZEG7)
  N(6)-carboxybiotinyl-L-lysyl-[protein] + acetyl-CoA = N(6)-biotinyl-L-lysyl-[protein] + malonyl-CoA [RHEA:54728]
